Photosynthesis > photophosphorylation > chlororespiration > NADH dehydrogenase-like (NDH) complex > subcomplex B > component PnsB1/NDF1
Phyllostachys edulis, MapMan bin assignment (PLAZA 5.0)

Identifier: 1.1.8.1.3.1
Parent bin: Photosynthesis > photophosphorylation > chlororespiration > NADH dehydrogenase-like (NDH) complex > subcomplex B

Genes assigned to this bin (1):
- PH02Gene17460
